Hexose metabolism in Bacteroides nordii CL02T12C05

Class: Carbohydrate metabolism. Proteins placed by automatic annotation (unreviewed entries).

Member: aldose 1-epimerase (EC 5.1.3.3). Genes: HMPREF1068_01941 (I9GZ23), HMPREF1068_00609 (I9H1V8), HMPREF1068_04281 (I9RKH0), HMPREF1068_02380 (I9S2N3)
  alpha-D-glucose = beta-D-glucose [RHEA:10264]
